Glutathione biosynthesis in Clostridium tarantellae

Class: Sulfur metabolism. Proteins placed by automatic annotation (unreviewed entries).

Sub-pathway: glutathione from L-cysteine and L-glutamate
Step 1 of 2: glutamate--cysteine ligase (EC 6.3.2.2); glutathione synthase (EC 6.3.2.3). Genes: gshAB (GBZ86_06670, A0A6I1MRD1)
  L-cysteine + L-glutamate + ATP = gamma-L-glutamyl-L-cysteine + ADP + phosphate + H(+) [RHEA:13285]
  gamma-L-glutamyl-L-cysteine + glycine + ATP = glutathione + ADP + phosphate + H(+) [RHEA:13557]
